A KEGG organism pathway
Organism: Nocardia vulneris (Prokaryotes > Bacteria > Actinomycetota > Nocardia)
Genes are placed on KEGG's reference pathway by orthology. The organism may not use every step.
Only part of this genome's gene assignments is listed here.

## Reaction sequence 1 (genes listed for only part of it)
Step 1: 5-Phospho-alpha-D-ribose 1-diphosphate <=> 1-(5-Phospho-D-ribosyl)-ATP. 1-(5-Phospho-D-ribosyl)-ATP + Diphosphate <=> ATP + 5-Phospho-alpha-D-ribose 1-diphosphate (R01071, EC 2.4.2.17). Catalysed by ATP phosphoribosyltransferase: hisG (V7968_34655).
Step 2: 1-(5-Phospho-D-ribosyl)-ATP => Phosphoribosyl-AMP. Reaction R04035.
Step 3: Phosphoribosyl-AMP => 5-(5-Phospho-D-ribosylaminoformimino)-1-(5-phosphoribosyl)-imidazole-4-carboxamide. Phosphoribosyl-AMP + H2O <=> 5-(5-Phospho-D-ribosylaminoformimino)-1-(5-phosphoribosyl)-imidazole-4-carboxamide (R04037, EC 3.5.4.19). Catalysed by phosphoribosyl-AMP cyclohydrolase: hisI (V7968_20095).
Step 4: 5-(5-Phospho-D-ribosylaminoformimino)-1-(5-phosphoribosyl)-imidazole-4-carboxamide => N-(5'-Phospho-D-1'-ribulosylformimino)-5-amino-1-(5''-phospho-D-ribosyl)-4-imidazolecarboxamide. Reaction R04640.
Step 5: N-(5'-Phospho-D-1'-ribulosylformimino)-5-amino-1-(5''-phospho-D-ribosyl)-4-imidazolecarboxamide => D-erythro-1-(Imidazol-4-yl)glycerol 3-phosphate. N-(5'-Phospho-D-1'-ribulosylformimino)-5-amino-1-(5''-phospho-D-ribosyl)-4-imidazolecarboxamide + L-Glutamine <=> D-erythro-1-(Imidazol-4-yl)glycerol 3-phosphate + 1-(5'-Phosphoribosyl)-5-amino-4-imidazolecarboxamide + L-Glutamate (R04558, EC 4.3.2.10). Catalysed by imidazole glycerol-phosphate synthase subunit HisF: hisF (V7968_20075); imidazole glycerol-phosphate synthase subunit HisH: hisH (V7968_20045).
Step 6: D-erythro-1-(Imidazol-4-yl)glycerol 3-phosphate => 3-(Imidazol-4-yl)-2-oxopropyl phosphate. D-erythro-1-(Imidazol-4-yl)glycerol 3-phosphate <=> 3-(Imidazol-4-yl)-2-oxopropyl phosphate + H2O (R03457, EC 4.2.1.19). Catalysed by imidazoleglycerol-phosphate dehydratase: hisB (V7968_20040).
Step 7: 3-(Imidazol-4-yl)-2-oxopropyl phosphate <=> L-Histidinol phosphate. Reaction R03243.
Step 8: L-Histidinol phosphate => L-Histidinol. Reaction R03013.
Step 9: L-Histidinol => L-Histidinal. L-Histidinol + NAD+ <=> L-Histidinal + NADH + H+ (R03012, EC 1.1.1.23). Catalysed by histidinol dehydrogenase: hisD (V7968_20030).
Step 10: L-Histidinal => L-Histidine. L-Histidinal + H2O + NAD+ <=> L-Histidine + NADH + H+ (R01163, EC 1.1.1.23). Catalysed by histidinol dehydrogenase: hisD.

## Reaction sequence 2 (genes listed for only part of it)
Step 1: L-Glutamate + L-Cysteine => gamma-L-Glutamyl-L-cysteine. ATP + L-Glutamate + L-Cysteine <=> ADP + Orthophosphate + gamma-L-Glutamyl-L-cysteine (R00894, EC 6.3.2.2). Catalysed by glutamate---cysteine ligase: egtA (V7968_01900).
Step 2: New starting compound: L-Histidine => Hercynine. L-Histidine + 3 S-Adenosyl-L-methionine + H+ <=> Hercynine + 3 S-Adenosyl-L-homocysteine (R01169, EC 2.1.1.44). Catalysed by L-histidine Nalpha-methyltransferase: egtD (V7968_01885).
Step 3: gamma-L-Glutamyl-L-cysteine + Hercynine => gamma-L-Glutamyl-S-(hercyn-2-yl)-L-cysteine S-oxide. Hercynine + gamma-L-Glutamyl-L-cysteine + Oxygen <=> gamma-L-Glutamyl-S-(hercyn-2-yl)-L-cysteine S-oxide + H2O (R11013, EC 1.14.99.50). Catalysed by gamma-glutamyl hercynylcysteine S-oxide synthase: egtB (V7968_01895).
Step 4: gamma-L-Glutamyl-S-(hercyn-2-yl)-L-cysteine S-oxide => S-(Hercyn-2-yl)-L-cysteine S-oxide. gamma-L-Glutamyl-S-(hercyn-2-yl)-L-cysteine S-oxide + H2O <=> S-(Hercyn-2-yl)-L-cysteine S-oxide + L-Glutamate (R11021, EC 3.5.1.118). Catalysed by gamma-glutamyl hercynylcysteine S-oxide hydrolase: egtC (V7968_01890).
Step 5: S-(Hercyn-2-yl)-L-cysteine S-oxide => Ergothioneine. Reaction R11023.

## Reaction sequence 3 (genes listed for only part of it)
Step 1: L-Histidine => Urocanate. L-Histidine <=> Urocanate + Ammonia (R01168, EC 4.3.1.3). Catalysed by histidine ammonia-lyase: hutH (V7968_24440), hutH (V7968_30160).
Step 2: Urocanate => 4-Imidazolone-5-propanoate. 4-Imidazolone-5-propanoate <=> Urocanate + H2O (R02914, EC 4.2.1.49). Catalysed by urocanate hydratase: hutU (V7968_24445).
Step 3: 4-Imidazolone-5-propanoate => N-Formimino-L-glutamate. 4-Imidazolone-5-propanoate + H2O <=> N-Formimino-L-glutamate (R02288, EC 3.5.2.7). Catalysed by imidazolonepropionase: hutI (V7968_24460).
Step 4: N-Formimino-L-glutamate => N-Formyl-L-glutamate. Reaction R02286.
Step 5: N-Formyl-L-glutamate => L-Glutamate. Reaction R00525.

Name of this pathway: Histidine metabolism - Nocardia vulneris
KEGG pathway nvu00340
Class: Metabolism > Amino acid metabolism

## Modules complete in this genome
* Histidine biosynthesis, PRPP => histidine (M00026)
